One subsystem of Gut microbiome atlas model msp_0922, a genome-scale metabolic model of unclassified Ruminococcaceae (metagenomic species pangenome msp_0922): 3 reactions.
The model file names no subsystems; reactions are grouped by the subsystem or pathway that their identifiers have in BiGG, VMH, KEGG or MetaCyc, so a group may be only a fragment of its pathway.

reaction | equation | compartment | EC | gene rule | PMID
chorismate:L-glutamine aminotransferase | L-Glutamine + Chorismate => L-Glutamate + ADC | cytosol | 2.6.1.85 | - | -
Tetrahydrofolate:L-glutamate gamma-ligase (ADP-forming) | ATP + L-Glutamate + Tetrahydrofolate => ADP + Phosphate + H+ + THF-L-glutamate | cytosol | 6.3.2.17 | - | -
7,8-dihydropteroate:L-glutamate ligase (ADP-forming) | ATP + L-Glutamate + Dihydropteroate => ADP + Phosphate + H+ + Dihydrofolate | cytosol | 6.3.2.12, 6.3.2.17 | - | -

Subsystem: Folate biosynthesis